RNA processing > pre-mRNA splicing > spliceosome-associated non-snRNP MOS4-associated complex (MAC) > recruitment to spliceosome > arginine methyltransferase (PRMT5/CAU1)
Triticum turgidum, MapMan bin assignment (PLAZA 5.0)

Identifier: 16.2.5.3.1
Parent bin: RNA processing > pre-mRNA splicing > spliceosome-associated non-snRNP MOS4-associated complex (MAC) > recruitment to spliceosome

Genes assigned to this bin (2):
- TRITD6Av1G032760
- TRITD6Bv1G045960
